# Biosynthesis of unsaturated fatty acids - Roseomonas fluvialis
KEGG pathway rfl01040
Organism: Roseomonas fluvialis (Prokaryotes > Bacteria > Alphaproteobacteria > Roseomonas)
Projected from a reference pathway through KEGG orthologs, so not all of it need apply to this organism.
Only part of this genome's gene assignments is listed here.
Class: Metabolism > Lipid metabolism

Reactions
  Palmitoyl-CoA => Hexadecanoic acid. Palmitoyl-CoA + H2O <=> CoA + Hexadecanoic acid (R01274, EC 3.1.2.2, 3.1.2.-). Catalysed by acyl-CoA thioesterase I: Rmf_05950; acyl-CoA thioesterase: Rmf_48060.
